Fumigatus_GEM (panAsp-GEM): N-Glycan biosynthesis
Organism: Aspergillus fumigatus
23 reactions and 17 genes.
The model file names no subsystems; reactions are grouped by the subsystem or pathway that their identifiers have in BiGG, VMH, KEGG or MetaCyc, so a group may be only a fragment of its pathway.

1. Dolichyl-diphosphate phosphohydrolase (R891), EC 3.6.1.43
   H2O [endoplasmic_reticulum] + Dolichyl diphosphate [endoplasmic_reticulum] -> phosphate [endoplasmic_reticulum] + Dolichyl phosphate [endoplasmic_reticulum]  (endoplasmic_reticulum)
   Genes: AFUA_6G04240

2. UDP-N-acetyl-D-glucosamine:dolichyl-phosphate N-acetyl-D-glucosamine phosphotransferase (R892), EC 2.7.8.15
   UDP-N-acetyl-D-glucosamine [endoplasmic_reticulum] + Dolichyl phosphate [endoplasmic_reticulum] <-> UMP [endoplasmic_reticulum] + N-Acetyl-D-glucosaminyldiphosphodolichol [endoplasmic_reticulum]  (endoplasmic_reticulum)
   Genes: AFUA_2G11240

3. alpha-1,3-mannosyltransferase (R905), EC 2.4.1.258
   Dolichyl phosphate D-mannose [endoplasmic_reticulum] + (alpha-D-Mannosyl)4-beta-D-mannosyl-diacetylchitobiosyldiphosphodolichol [endoplasmic_reticulum] <-> (GlcNAc)2 (Man)6 (PP-Dol)1 [endoplasmic_reticulum] + Dolichyl phosphate [endoplasmic_reticulum]  (endoplasmic_reticulum)
   Genes: AFUA_5G11990

4. alpha-1,2-mannosyltransferase (R906), EC 2.4.1.259
   Dolichyl phosphate D-mannose [endoplasmic_reticulum] + (GlcNAc)2 (Man)6 (PP-Dol)1 [endoplasmic_reticulum] <-> (GlcNAc)2 (Man)7 (PP-Dol)1 [endoplasmic_reticulum] + Dolichyl phosphate [endoplasmic_reticulum]  (endoplasmic_reticulum)
   Genes: AFUA_1G13870

5. alpha-1,6-mannosyltransferase (R907), EC 2.4.1.260
   Dolichyl phosphate D-mannose [endoplasmic_reticulum] + (GlcNAc)2 (Man)7 (PP-Dol)1 [endoplasmic_reticulum] <-> (GlcNAc)2 (Man)8 (PP-Dol)1 [endoplasmic_reticulum] + Dolichyl phosphate [endoplasmic_reticulum]  (endoplasmic_reticulum)
   Genes: AFUA_4G12900

6. alpha-1,2-mannosyltransferase (R908), EC 2.4.1.261
   (alpha-D-Mannosyl)8-beta-D-mannosyl-diacetylchitobiosyldiphosphodolichol [endoplasmic_reticulum] + Dolichyl phosphate D-mannose [endoplasmic_reticulum] <-> (alpha-D-Mannosyl)9-beta-D-mannosyl-diacetylchitobiosyldiphosphodolichol [endoplasmic_reticulum] + Dolichyl phosphate [endoplasmic_reticulum]  (endoplasmic_reticulum)
   Genes: AFUA_1G13870

7. dolichyl beta-D-glucosyl phosphate:D-Man-alpha-(1->2)-D-Man-alpha-(1->2)-D-Man-alpha-(1->3)-[D-Man-alpha-(1->2)-D-Man-alpha-(1->3)-[D-Man-alpha-(1->2)-D-Man-alpha-(1->6)]-D-Man-alpha-(1->6)]-D-Man-beta-(1->4)-D-GlcNAc-beta-(1->4)-D-GlcNAc-diphosphodolichol alpha-1,3-glucosyltransferase (R909), EC 2.4.1.267
   Dolichyl beta-D-glucosyl phosphate [endoplasmic_reticulum] + (alpha-D-Mannosyl)8-beta-D-mannosyl-diacetylchitobiosyldiphosphodolichol [endoplasmic_reticulum] <-> (Glc)1 (GlcNAc)2 (Man)9 (PP-Dol)1 [endoplasmic_reticulum] + Dolichyl phosphate [endoplasmic_reticulum]  (endoplasmic_reticulum)
   Genes: AFUA_3G07700

8. dolichyl beta-D-glucosyl phosphate:D-Glc-alpha-(1->3)-D-Man-alpha-(1->2)-D-Man-alpha-(1->2)-D-Man-alpha-(1->3)-[D-Man-alpha-(1->2)-D-Man-alpha-(1->3)-[D-Man-alpha-(1->2)-D-Man-alpha-(1->6)]-D-Man-alpha-(1->6)]-D-Man-beta-(1->4)-D-GlcNAc-beta-(1->4)-D-GlcNAc-diphosphodolichol alpha-1,3-glucosyltransferase (R910), EC 2.4.1.265
   Dolichyl beta-D-glucosyl phosphate [endoplasmic_reticulum] + (Glc)1 (GlcNAc)2 (Man)9 (PP-Dol)1 [endoplasmic_reticulum] <-> (Glc)1 (GlcNAc)2 (Man)9 (PP-Dol)1 [endoplasmic_reticulum] + Dolichyl phosphate [endoplasmic_reticulum]  (endoplasmic_reticulum)
   Genes: AFUA_2G16790

9. dolichyl beta-D-glucosyl phosphate:D-Glc-alpha-(1->3)-D-Glc-alpha-(1->3)-D-Man-alpha-(1->2)-D-Man-alpha-(1->2)-D-Man-alpha-(1->3)-[D-Man-alpha-(1->2)-D-Man-alpha-(1->3)-[D-Man-alpha-(1->2)-D-Man-alpha-(1->6)]-D-Man-alpha-(1->6)]-D-Man-beta-(1->4)-D-GlcNAc-beta-(1->4)-D-GlcNAc-diphosphodolichol alpha-1,2-glucosyltransferase (R911), EC 2.4.1.256
   Dolichyl beta-D-glucosyl phosphate [endoplasmic_reticulum] + (Glc)1 (GlcNAc)2 (Man)9 (PP-Dol)1 [endoplasmic_reticulum] <-> (Glc)3 (GlcNAc)2 (Man)9 (PP-Dol)1 [endoplasmic_reticulum] + Dolichyl phosphate [endoplasmic_reticulum]  (endoplasmic_reticulum)
   Genes: AFUA_2G11080

10. UDP-N-acetyl-D-glucosamine:N-acetyl-D-glucosaminyl diphosphodolichol N-acetyl-D-glucosaminyltransferase (R898), EC 2.4.1.141
   UDP-N-acetyl-D-glucosamine + N-Acetyl-D-glucosaminyldiphosphodolichol <-> N,N'-diacetylchitobiosyldiphosphodolichol + UDP  (extracellular)
   Genes: AFUA_6G06940 or AFUA_4G13400

11. UDP-N-acetyl-D-glucosamine:N-acetyl-D-glucosaminyl diphosphodolichol N-acetyl-D-glucosaminyltransferase (R899), EC 2.4.1.141
   N-Acetyl-D-glucosaminyldiphosphodolichol + UDP-N-acetyl-D-glucosamine <-> N,N'-diacetylchitobiosyldiphosphodolichol + UDP  (mitochondrion)
   Genes: AFUA_6G06940 or AFUA_4G13400

12. GDP-mannose:glycolipid 1,2-alpha-D-mannosyltransferase (R903), EC 2.4.1.131
   GDP-mannose [endoplasmic_reticulum] + (GlcNAc)2 (Man)3 (PP-Dol)1 [endoplasmic_reticulum] <-> GDP [endoplasmic_reticulum] + (GlcNAc)2 (Man)4 (PP-Dol)1 [endoplasmic_reticulum]  (endoplasmic_reticulum)
   Genes: AFUA_1G06890

13. GDP-mannose:glycolipid 1,2-alpha-D-mannosyltransferase (R904), EC 2.4.1.131
   GDP-mannose [endoplasmic_reticulum] + (GlcNAc)2 (Man)4 (PP-Dol)1 [endoplasmic_reticulum] <-> (alpha-D-Mannosyl)4-beta-D-mannosyl-diacetylchitobiosyldiphosphodolichol [endoplasmic_reticulum] + GDP [endoplasmic_reticulum]  (endoplasmic_reticulum)
   Genes: AFUA_1G06890

14. GDPmannose:dolichyl-phosphate O-beta-D-mannosyltransferase (R939), EC 2.4.1.83
   Dolichyl phosphate + GDP-mannose -> Dolichyl phosphate D-mannose + GDP  (cytoplasm)
   Genes: AFUA_3G10400

15. mannosyl-oligosaccharide glucosidase (R940), EC 3.2.1.106
   (Glc)3(GlcNAc)2(Man)9(Asn)1 [endoplasmic_reticulum] + H2O [endoplasmic_reticulum] -> D-glucose [endoplasmic_reticulum] + (Glc)2(GlcNAc)2(Man)9(Asn)1 [endoplasmic_reticulum]  (endoplasmic_reticulum)
   Genes: AFUA_6G04210

16. Glc2Man9GlcNAc2-[protein] 3-alpha-glucohydrolase (configuration-inverting) (R945), EC 3.2.1.207
   (Glc)2(GlcNAc)2(Man)9(Asn)1 [endoplasmic_reticulum] + H2O [endoplasmic_reticulum] -> (Glc)1(GlcNAc)2(Man)9(Asn)1 [endoplasmic_reticulum] + D-glucose [endoplasmic_reticulum]  (endoplasmic_reticulum)
   Genes: AFUA_5G03500

17. GlcMan9GlcNAc2-[protein] 3-alpha-glucohydrolase (configuration-inverting) (R947), EC 3.2.1.207
   H2O [endoplasmic_reticulum] + (Glc)1(GlcNAc)2(Man)9(Asn)1 [endoplasmic_reticulum] -> (GlcNAc)2(Man)9(Asn)1 [endoplasmic_reticulum] + D-glucose [endoplasmic_reticulum]  (endoplasmic_reticulum)
   Genes: AFUA_5G03500

18. mannosyl-oligosaccharide alpha-1,2-mannosidase (R942), EC 3.2.1.113
   (GlcNAc)2(Man)9(Asn)1 + 4 H2O -> 4 D-Mannose + (GlcNAc)2(Man)5(Asn)1  (mitochondrion)
   Genes: AFUA_4G10070 or AFUA_1G14560 or AFUA_6G12360

19. mannosyl-oligosaccharide alpha-1,2-mannosidase (R944), EC 3.2.1.113
   (GlcNAc)2(Man)5(Asn)1 + 3 H2O -> (GlcNAc)2(Man)3(Asn)1 + 2 B00001 + 2 D-Mannose  (mitochondrion)
   Genes: AFUA_4G10070 or AFUA_1G14560 or AFUA_6G12360

20. Glc2Man9GlcNAc2-[protein] 3-alpha-glucohydrolase (configuration-inverting) (R946), EC 3.2.1.207
   (Glc)2(GlcNAc)2(Man)9(Asn)1 + H2O -> (Glc)1(GlcNAc)2(Man)9(Asn)1 + D-glucose  (extracellular)
   Genes: AFUA_5G03500

21. GlcMan9GlcNAc2-[protein] 3-alpha-glucohydrolase (configuration-inverting) (R948), EC 3.2.1.207
   H2O + (Glc)1(GlcNAc)2(Man)9(Asn)1 -> (GlcNAc)2(Man)9(Asn)1 + D-glucose  (extracellular)
   Genes: AFUA_5G03500

22. mannosyl-oligosaccharide alpha-1,2-mannosidase (R941), EC 3.2.1.113
   (GlcNAc)2(Man)9(Asn)1 + 4 H2O -> (GlcNAc)2(Man)5(Asn)1 + 4 D-Mannose  (extracellular)
   Genes: AFUA_4G10070 or AFUA_1G14560 or AFUA_6G12360

23. mannosyl-oligosaccharide alpha-1,2-mannosidase (R943), EC 3.2.1.113
   (GlcNAc)2(Man)5(Asn)1 + 3 H2O -> (GlcNAc)2(Man)3(Asn)1 + 2 B00001 + 2 D-Mannose  (extracellular)
   Genes: AFUA_4G10070 or AFUA_1G14560 or AFUA_6G12360

Genes: AFUA_6G04240, AFUA_2G11240, AFUA_6G06940, AFUA_4G13400, AFUA_1G06890, AFUA_5G11990, AFUA_1G13870, AFUA_4G12900, AFUA_3G07700, AFUA_2G16790, AFUA_2G11080, AFUA_3G10400, AFUA_6G04210, AFUA_4G10070, AFUA_1G14560, AFUA_6G12360, AFUA_5G03500